Target: Txndc11
Organism: Rattus norvegicus (translated from human by orthology)
Identifier: B2RYB1

Regulation collected from pathway and interaction resources:
1. A0A0G2JSI8 regulates transcription of Txndc11 [HTRIdb; PMID 20610535]
2. Foxp3 regulates transcription of Txndc11 [HTRIdb; PMID 20554955]